DTTP biosynthesis in Enterococcus italicus DSM 15952

Class: Pyrimidine metabolism. Proteins placed by automatic annotation (unreviewed entries).

Member: thymidylate synthase (EC 2.1.1.45). Genes: thyA (HMPREF9088_1125, E6LFI5)
  dUMP + (6R)-5,10-methylene-5,6,7,8-tetrahydrofolate = 7,8-dihydrofolate + dTMP [RHEA:12104]
